Adenosylcobalamin biosynthesis in Halostreptopolyspora alba

Class: Cofactor biosynthesis. Proteins placed by automatic annotation (unreviewed entries).

Sub-pathway: cob(II)yrinate a,c-diamide from precorrin-2 (aerobic route)
Step 9 of 10: hydrogenobyrinic acid a,c-diamide synthase (glutamine-hydrolyzing) (EC 6.3.5.9). Genes: cobB (EFW17_00110, A0A3N0EIA5)
  hydrogenobyrinate + 2 L-glutamine + 2 ATP + 2 H2O = hydrogenobyrinate a,c-diamide + 2 L-glutamate + 2 ADP + 2 phosphate + 2 H(+) [RHEA:12544]

Sub-pathway: cob(II)yrinate a,c-diamide from sirohydrochlorin (anaerobic route)
Step 6 of 10: cobalt-precorrin-5B (C(1))-methyltransferase (EC 2.1.1.195). Genes: cbiD (EFW17_00125, A0A3N0EHY9)
  Co-precorrin-5B + S-adenosyl-L-methionine = Co-precorrin-6A + S-adenosyl-L-homocysteine [RHEA:26285]

Sub-pathway: adenosylcobalamin from cob(II)yrinate a,c-diamide
Step 2 of 7: corrinoid adenosyltransferase (EC 2.5.1.17). Genes: EFW17_11560 (A0A3N0E9S3)
  2 cob(II)alamin + reduced [electron-transfer flavoprotein] + 2 ATP = 2 adenosylcob(III)alamin + 2 triphosphate + oxidized [electron-transfer flavoprotein] + 3 H(+) [RHEA:28671]
  2 cob(II)yrinate a,c diamide + reduced [electron-transfer flavoprotein] + 2 ATP = 2 adenosylcob(III)yrinate a,c-diamide + 2 triphosphate + oxidized [electron-transfer flavoprotein] + 3 H(+) [RHEA:11528]
Step 5 of 7: adenosylcobinamide-phosphate guanylyltransferase (EC 2.7.7.62); adenosylcobinamide kinase (EC 2.7.1.156). Genes: EFW17_21545 (A0A3N0E1V9)
  adenosylcob(III)inamide phosphate + GTP + H(+) = adenosylcob(III)inamide-GDP + diphosphate [RHEA:22712]
  adenosylcob(III)inamide + GTP = adenosylcob(III)inamide phosphate + GDP + H(+) [RHEA:15765]
  adenosylcob(III)inamide + ATP = adenosylcob(III)inamide phosphate + ADP + H(+) [RHEA:15769]
Step 7 of 7: adenosylcobinamide-GDP ribazoletransferase (EC 2.7.8.26). Genes: cobS (EFW17_21540, A0A3N0E1R5)
  alpha-ribazole 5'-phosphate + adenosylcob(III)inamide-GDP = adenosylcob(III)alamin 5'-phosphate + GMP + H(+) [RHEA:23560]
  alpha-ribazole + adenosylcob(III)inamide-GDP = adenosylcob(III)alamin + GMP + H(+) [RHEA:16049]

Not placed at a step:
Other members. Genes: cobD (EFW17_22355, A0A3N0DYS5), cobQ (EFW17_22360, A0A3N0DZ56), cobM (EFW17_00120, A0A3N0EHD3), cbiN (EFW17_00170, A0A3N0EHE4), EFW17_00185 (A0A3N0EHE8), cobJ (EFW17_00150, A0A3N0EHF0), cbiE (EFW17_00145, A0A3N0EHJ6), cobI (EFW17_00115, A0A3N0EHU0), cbiM (EFW17_00175, A0A3N0EHV1)
